Purine catabolism in Veillonella parvula ACS 068 V Sch12
Subsystem of AGORA2 Veillonella parvula ACS 068 V Sch12, a genome-scale metabolic model of Veillonella parvula ACS 068 V Sch12, version 2.01. It holds 7 reactions and 15 genes.

- 5-amino-1-(5-phospho-D-ribosyl)imidazole-4-carboxylate + H+ → 5-amino-1-(5-phospho-D-ribosyl)imidazole + CO2 in the cytosol. 5aizc decarboxylase (EC 4.1.1.21), encoded by (unknown gene and HMPREF9323_RS05720) or HMPREF9323_RS05720. MetaNetX MNXR81638.
- 5-Hydroxyisourate + H2O ⇌ 5-Hydroxy-2-oxo-4-ureido-2,5-dihydro-1H-imidazole-5-carboxylate + H+ in the cytosol. 5-Hydroxyisourate amidohydrolase, encoded by WP_004698506.1 or HMPREF9323_RS08450.
- Adenosine + H2O → Adenine + D-ribose in the cytosol. adenosine hydrolase (EC 3.2.2.8), encoded by WP_004697218.1 or HMPREF9323_RS02220. MetaNetX MNXR68287.
- Guanine + H2O + H+ → Ammonium + Xanthine in the cytosol. Guanine Deaminase (EC 3.5.4.3), encoded by HMPREF9323_RS08700 or WP_004698462.1. Rhea 14668; KEGG R01676; MetaNetX MNXR100464.
- 5-Phospho-alpha-D-ribose 1-diphosphate + Xanthine → Diphosphate + Xanthosine 5-phosphate in the cytosol. xanthine phosphoribosyltransferase (EC 2.4.2.22, 2.4.2.8), encoded by HMPREF9323_RS08745 or (CKV63_RS01815 [WP_004693737.1] or HMPREF9323_RS05705). KEGG R02142; MetaNetX MNXR105243.
- H2O + NAD+ + Xanthine → H+ + NADH + Urate in the cytosol. Xanthine:NAD+ Oxidoreductase (EC 1.17.1.4), encoded by (HMPREF9323_RS04245 or HMPREF9323_RS09350) and HMPREF9323_RS09350 and HMPREF9323_RS04250. MetaNetX MNXR5348.
- phosphate + Urate-3-ribonucleoside ⇌ alpha-D-Ribose 1-phosphate + Urate in the cytosol. Urate-3-ribonucleoside:orthophosphate D-ribosyltransferase, encoded by HMPREF9323_RS07790 or WP_004698363.1.